A KEGG organism pathway
Organism: Hydrocurvibacter sulfurireducens (Prokaryotes > Bacteria > Campylobacterota > Hydrocurvibacte)
Projected from a reference pathway through KEGG orthologs, so not all of it need apply to this organism.
Only part of this genome's gene assignments is listed here.

[Reaction sequence 1 (genes listed for only part of it)]
1. 2-Oxoglutarate + Enzyme N6-(lipoyl)lysine => [Dihydrolipoyllysine-residue succinyltransferase] S-succinyldihydrolipoyllysine. Reaction R00621 then R03316 or R01700.
2. [Dihydrolipoyllysine-residue succinyltransferase] S-succinyldihydrolipoyllysine <=> Succinyl-CoA + Enzyme N6-(dihydrolipoyl)lysine. Reaction R02570.
3. Enzyme N6-(dihydrolipoyl)lysine <=> Enzyme N6-(lipoyl)lysine. Reaction R07618.
  Alternative to steps 1-2: 2-Oxoglutarate <=> Succinyl-CoA. 2 Reduced ferredoxin + Succinyl-CoA + CO2 + 2 H+ <=> 2 Oxidized ferredoxin + 2-Oxoglutarate + CoA (R01197, EC 1.2.7.11, 1.2.7.3). Catalysed by 2-oxoglutarate/2-oxoacid ferredoxin oxidoreductase subunit alpha: WCY03_06215.
4. Succinyl-CoA <=> Succinate. ATP + Succinate + CoA <=> ADP + Orthophosphate + Succinyl-CoA (R00405, EC 6.2.1.5). Catalysed by succinyl-CoA synthetase alpha subunit: sucD (WCY03_06230); succinyl-CoA synthetase beta subunit: sucC (WCY03_06235).
5. Succinate <=> Fumarate. Quinone + Succinate <=> Hydroquinone + Fumarate (R02164, EC 1.3.5.1). Catalysed by succinate dehydrogenase flavoprotein subunit: sdhA (WCY03_05230).
6. Fumarate <=> (S)-Malate. (S)-Malate <=> Fumarate + H2O (R01082, EC 4.2.1.2). Catalysed by fumarate hydratase, class II: fumC (WCY03_06240).
7. (S)-Malate <=> Oxaloacetate. (S)-Malate + NAD+ <=> Oxaloacetate + NADH + H+ (R00342, EC 1.1.1.37). Catalysed by malate dehydrogenase: mdh (WCY03_06245).

[Reaction sequence 2 (genes listed for only part of it)]
1. Oxaloacetate + Acetyl-CoA <=> Citrate. Reaction R00351.
2. Citrate <=> Isocitrate. Citrate <=> cis-Aconitate + H2O (R01325, EC 4.2.1.3). Catalysed by aconitate hydratase 2 / 2-methylisocitrate dehydratase: acnB (WCY03_06275). Then: Isocitrate <=> cis-Aconitate + H2O (R01900, EC 4.2.1.3). Catalysed by aconitate hydratase 2 / 2-methylisocitrate dehydratase: acnB. Alternatively: Citrate <=> Isocitrate (R01324, EC 4.2.1.3). Catalysed by aconitate hydratase 2 / 2-methylisocitrate dehydratase: acnB.
3. Isocitrate => 2-Oxoglutarate. Reaction R01899 then R00268 or R00267 or R00709.

[Further reactions]
  Pyruvate <=> Acetyl-CoA. 2 Reduced ferredoxin + Acetyl-CoA + CO2 + 2 H+ <=> 2 Oxidized ferredoxin + Pyruvate + CoA (R01196, EC 1.2.7.1, 1.2.7.11). Catalysed by pyruvate ferredoxin oxidoreductase beta subunit: WCY03_10375; pyruvate ferredoxin oxidoreductase delta subunit: WCY03_10385; pyruvate ferredoxin oxidoreductase gamma subunit: WCY03_10390; 2-oxoglutarate/2-oxoacid ferredoxin oxidoreductase subunit alpha: WCY03_06215.
  Oxaloacetate => Phosphoenolpyruvate. ATP + Oxaloacetate <=> ADP + Phosphoenolpyruvate + CO2 (R00341, EC 4.1.1.49). Catalysed by phosphoenolpyruvate carboxykinase (ATP): pckA (WCY03_02400).

This pathway is Citrate cycle (TCA cycle) - Hydrocurvibacter sulfurireducens.
KEGG pathway hsj00020
Class: Metabolism > Carbohydrate metabolism

[Modules complete in this genome]
  Citrate cycle, first carbon oxidation, oxaloacetate => 2-oxoglutarate (M00010)
  Citrate cycle, second carbon oxidation, 2-oxoglutarate => oxaloacetate (M00011)
  Gluconeogenesis, oxaloacetate => fructose-6P (M00003)
